One subsystem of EMBL GEMs Basilea psittacipulmonis DSM 24701, a genome-scale metabolic model of Basilea psittacipulmonis DSM 24701: 17 reactions and 8 genes.
The model file names no subsystems; reactions are grouped by the subsystem or pathway that their identifiers have in BiGG, VMH, KEGG or MetaCyc, so a group may be only a fragment of its pathway.

reaction | equation | compartment | EC | gene rule | PMID
Lysine oxygenase | L-Lysine + O2 → CO2 + H+ + H2O + 5-Aminopentanamide | cytosol | 1.13.12.2 | - | -
APENTAMAH | H2O + 5-Aminopentanamide → 5-Aminopentanoate + Ammonia | cytosol | 3.5.1.30 | - | -
5-aminopentanoate:2-oxoglutarate aminotransferase | 2-Oxoglutarate + 5-Aminopentanoate ⇌ L-Glutamate + 5-Oxopentanoate | cytosol | 2.6.1.48 | - | -
2 aminoadipate transaminase | L-Glutamate + 2 Oxoadipate ⇌ 2-Oxoglutarate + L 2 Aminoadipate | cytosol | 2.6.1.39 | - | -
D Lysine2 oxoglutarate aminotransferase | 2-Oxoglutarate + D-Lysine ⇌ D-Glutamate + 6-Amino-2-oxohexanoate | cytosol | - | WP_077315937.1 | -
PPD2CSPp spontaneous cyclization reaction | 6-Amino-2-oxohexanoate ⇌ H2O + Delta1-Piperideine-2-carboxylate | cytosol | - | - | -
L PipecolateNADP 2 oxidoreductase | H+ + NADPH + Delta1-Piperideine-2-carboxylate → NADP+ + L-Pipecolate | cytosol | 1.5.1.21 | - | -
L Pipecolateoxygen 1 6 oxidoreductase | O2 + L-Pipecolate → H+ + Hydrogen peroxide + 2,3,4,5-Tetrahydropyridine-2-carboxylate | cytosol | 1.5.3.7 | WP_077315916.1 | -
AAPSAS | H+ + H2O + 2,3,4,5-Tetrahydropyridine-2-carboxylate ⇌ L 2 Aminoadipate 6 semialdehyde | cytosol | 1.2.1.31, 1.4.1.18 | - | -
L-aminoadipate-semialdehyde dehydrogenase (NADH) | H2O + NAD+ + L 2 Aminoadipate 6 semialdehyde → 2 H+ + NADH + L 2 Aminoadipate | cytosol | 1.2.1.31 | WP_038498280.1 | -
D Lysinepyruvate aminotransferase | Pyruvate + D-Lysine ⇌ D-Alanine + 6-Amino-2-oxohexanoate | cytosol | - | WP_077315937.1 | -
Glutarate-semialdehyde:NAD+ oxidoreductase | H2O + NAD+ + 5-Oxopentanoate → 2 H+ + NADH + Glutarate | cytosol | 1.2.1.20 | WP_038497689.1 or WP_038499899.1 | -
Glutaryl-CoA synthetase | ATP + CoA + Glutarate → ADP + Phosphate + Glutaryl-CoA | cytosol | 6.2.1.6 | WP_038499827.1 | -
Glutaryl-CoA dehydrogenase (citosol) | FAD + H+ + Glutaryl-CoA → Crotonoyl-CoA + CO2 + FADH2 | cytosol | 1.3.99.7 | - | -
Lysine racemase | L-Lysine ⇌ D-Lysine | cytosol | 5.1.1.9 | - | -
2 Oxoadipatelipoamde 2 oxidoreductase decarboxylating and acceptor succinylating | H+ + 2 Oxoadipate + Lipoamide → CO2 + S-Glutaryldihydrolipoamide | cytosol | 1.2.4.2 | WP_038498552.1 | -
Glutaryl CoAdihydrolipoamide S succinyltransferase | CoA + S-Glutaryldihydrolipoamide → Dihydrolipoamide + Glutaryl-CoA | cytosol | 2.3.1.61 | WP_038498549.1 | -

Subsystem: Lysine metabolism